Protoheme biosynthesis in Pseudoduganella aquatica

Class: Porphyrin-containing compound metabolism. Proteins placed by automatic annotation (unreviewed entries).

Sub-pathway: protoheme from protoporphyrin-IX
Step 1 of 1: protoporphyrin ferrochelatase (EC 4.98.1.1); coproporphyrin ferrochelatase (EC 4.99.1.9). Genes: hemH (GTP77_04085, A0A7X4H895)
  heme b + 2 H(+) = protoporphyrin IX + Fe(2+) [RHEA:22584]
  Fe-coproporphyrin III + 2 H(+) = coproporphyrin III + Fe(2+) [RHEA:49572]

Not placed at a step:
Other members. Genes: GTP77_25300 (A0A7X4HI97)
